Disease: epithelial-stromal TGFBI dystrophy
Species: Mus musculus
Database: Rat Genome Database disease ontology annotations
Description: A corneal dystrophy that is characterized by abnormal deposition of proteins in the cornea and is caused by mutations in TGFBI gene of chromosome 5q.
Identifier: DOID:0060441
Parent terms: is a corneal dystrophy
Child terms with annotated genes: Reis-Bucklers corneal dystrophy (1); Thiel-Behnke corneal dystrophy (2); granular corneal dystrophy (1); lattice corneal dystrophy (4)
Evidence codes: ISO sequence orthology

Genes annotated directly (1):
- Tgfbi (transforming growth factor, beta induced): ISO from ClinVar PMID:25741868

Further genes annotated to more specific terms (4):
- Gsn (gelsolin)
- Tacstd2 (tumor-associated calcium signal transducer 2)
- Tbcd (tubulin-specific chaperone d)
- Clu (clusterin)
